# Protein homeostasis > ubiquitin-proteasome system > ubiquitin-fold protein conjugation > Cullin-based ubiquitylation complexes > CUL3-BTB E3 ubiquitin ligase complexes > BTB/POZ substrate adaptor activities > substrate adaptor (AHT)

Organism: Acer truncatum
Source: MapMan bin assignment (PLAZA 5.0)

Genes assigned to this bin (3):
- Atru.chr13.1489
- Atru.chr13.1594
- Atru.chr2.3867

Identifier: 19.2.2.8.2.2.7
Parent bin: Protein homeostasis > ubiquitin-proteasome system > ubiquitin-fold protein conjugation > Cullin-based ubiquitylation complexes > CUL3-BTB E3 ubiquitin ligase complexes > BTB/POZ substrate adaptor activities
